Redox homeostasis > glutathione-based redox regulation > glutathione biosynthesis
Olea europaea, MapMan bin assignment (PLAZA 5.0)

Identifier: 10.3.1
Parent bin: Redox homeostasis > glutathione-based redox regulation
Child terms with annotated genes: Redox homeostasis > glutathione-based redox regulation > glutathione biosynthesis > gamma-glutamyl:cysteine ligase (2); Redox homeostasis > glutathione-based redox regulation > glutathione biosynthesis > glutathione synthetase (GS) (1)

Redox homeostasis > glutathione-based redox regulation > glutathione biosynthesis > gamma-glutamyl:cysteine ligase (2):
- Oeu011047.1
- Oeu009160.2

Redox homeostasis > glutathione-based redox regulation > glutathione biosynthesis > glutathione synthetase (GS) (1):
Oeu027914.1
